AMP biosynthesis via salvage pathway in Sapientia aquatica

Class: Purine metabolism. Proteins placed by automatic annotation (unreviewed entries).

Sub-pathway: AMP from ADP
Step 1 of 1: adenylate kinase (EC 2.7.4.3). Genes: adk (E2I14_05780, A0A4R5W3J1)
  AMP + ATP = 2 ADP [RHEA:12973]

Sub-pathway: AMP from adenine
Step 1 of 1: adenine phosphoribosyltransferase (EC 2.4.2.7). Genes: apt (E2I14_04250, A0A4R5W2N6)
  AMP + diphosphate = 5-phospho-alpha-D-ribose 1-diphosphate + adenine [RHEA:16609]
